XMP biosynthesis via de novo pathway in Acinetobacter qingfengensis

Class: Purine metabolism. Proteins placed by automatic annotation (unreviewed entries).

Sub-pathway: XMP from IMP
Step 1 of 1: IMP dehydrogenase (EC 1.1.1.205). Genes: guaB (BJI46_06910, A0A1E7QWH7)
  IMP + NAD(+) + H2O = XMP + NADH + H(+) [RHEA:11708]
